Protoheme biosynthesis in Bizionia paragorgiae

Class: Porphyrin-containing compound metabolism. Proteins placed by automatic annotation (unreviewed entries).

Sub-pathway: protoheme from protoporphyrin-IX
Step 1 of 1: protoporphyrin ferrochelatase (EC 4.98.1.1); coproporphyrin ferrochelatase (EC 4.99.1.9). Genes: hemH (SAMN04487990_10297, A0A1H3VXE9)
  heme b + 2 H(+) = protoporphyrin IX + Fe(2+) [RHEA:22584]
  Fe-coproporphyrin III + 2 H(+) = coproporphyrin III + Fe(2+) [RHEA:49572]
